Tricarboxylic acid cycle in Algoriphagus ornithinivorans

Class: Carbohydrate metabolism. Proteins placed by automatic annotation (unreviewed entries).

Sub-pathway: (S)-malate from fumarate
Step 1 of 1: fumarate hydratase (EC 4.2.1.2). Genes: fumC (SAMN04488519_105123, A0A1I5FZ59)
  (S)-malate = fumarate + H2O [RHEA:12460]

Sub-pathway: isocitrate from oxaloacetate
Step 1 of 2: citrate synthase (unknown stereospecificity) (EC 2.3.3.16); citrate (Si)-synthase (EC 2.3.3.1). Genes: SAMN04488519_107152 (A0A1I5HMV7)
  oxaloacetate + acetyl-CoA + H2O = citrate + CoA + H(+) [RHEA:16845]
Step 2 of 2: aconitate hydratase (EC 4.2.1.3). Genes: SAMN04488519_101185 (A0A1I5AJX6), SAMN04488519_10223 (A0A1I5BSM4)
  citrate = D-threo-isocitrate [RHEA:10336]

Sub-pathway: succinate from succinyl-CoA (ligase route)
Step 1 of 1: succinate--CoA ligase (ADP-forming) (EC 6.2.1.5); succinate--CoA ligase (GDP-forming) (EC 6.2.1.4). Genes: sucC (SAMN04488519_10277, A0A1I5BXR7), sucD (SAMN04488519_10978, A0A1I5IMP3)
  succinate + ATP + CoA = succinyl-CoA + ADP + phosphate [RHEA:17661]
  GTP + succinate + CoA = succinyl-CoA + GDP + phosphate [RHEA:22120]
